L-leucine biosynthesis in Mangrovibacter plantisponsor

Class: Amino-acid biosynthesis. Proteins placed by automatic annotation (unreviewed entries).

Sub-pathway: L-leucine from 3-methyl-2-oxobutanoate
Step 1 of 4: 2-isopropylmalate synthase (EC 2.3.3.13). Genes: leuA (DES37_106118, A0A317Q0Z0)
  3-methyl-2-oxobutanoate + acetyl-CoA + H2O = (2S)-2-isopropylmalate + CoA + H(+) [RHEA:21524]
Step 2 of 4: 3-isopropylmalate dehydratase (EC 4.2.1.33). Genes: leuD (DES37_106121, A0A317Q0U7), leuC (DES37_106120, A0A317Q213)
  (2R,3S)-3-isopropylmalate = (2S)-2-isopropylmalate [RHEA:32287]
Step 3 of 4: 3-isopropylmalate dehydrogenase (EC 1.1.1.85). Genes: leuB (DES37_106119, A0A317Q1L0)
  (2R,3S)-3-isopropylmalate + NAD(+) = 4-methyl-2-oxopentanoate + CO2 + NADH [RHEA:32271]
Step 4 of 4: branched-chain-amino-acid transaminase (EC 2.6.1.42). Genes: ilvE (DES37_1198, A0A317PQ04)
  L-valine + 2-oxoglutarate = 3-methyl-2-oxobutanoate + L-glutamate [RHEA:24813]
  L-isoleucine + 2-oxoglutarate = (S)-3-methyl-2-oxopentanoate + L-glutamate [RHEA:24801]
  L-leucine + 2-oxoglutarate = 4-methyl-2-oxopentanoate + L-glutamate [RHEA:18321]
